Multi-process regulation > Programmed Cell Death (PCD) system > vacuole-mediated cell death
Solanum lycopersicum, MapMan bin assignment (MapMan store resource 539)

Identifier: 27.2.11
Parent bin: Multi-process regulation > Programmed Cell Death (PCD) system
Child terms with annotated genes: Multi-process regulation > Programmed Cell Death (PCD) system > vacuole-mediated cell death > cysteine proteinase (VPE) (15); Multi-process regulation > Programmed Cell Death (PCD) system > vacuole-mediated cell death > metacaspase-like regulator (MCP1) (6); Multi-process regulation > Programmed Cell Death (PCD) system > vacuole-mediated cell death > metacaspase-like regulator (MCP2) (2); Multi-process regulation > Programmed Cell Death (PCD) system > vacuole-mediated cell death > cysteine protease (XCP) (2)

Multi-process regulation > Programmed Cell Death (PCD) system > vacuole-mediated cell death > cysteine proteinase (VPE) (15):
- Solyc08g065520
- VPE5 (vacuolar processing enzyme VPE5)
- VPE4 (vacuolar processing enzyme VPE4)
- VPE3 (vacuolar processing enzyme VPE3)
- VPE1 (vacuolar processing enzyme VPE1)
- Solyc08g065690
- Solyc08g065710
- Solyc04g081670
- Solyc08g065590
- Solyc08g065580
- VPE7 (vacuolar processing enzyme VPE7)
- Solyc08g065530
- VPE2 (vacuolar processing enzyme VPE2)
- Solyc08g065740
- Solyc08g065750

Multi-process regulation > Programmed Cell Death (PCD) system > vacuole-mediated cell death > metacaspase-like regulator (MCP1) (6):
LOC101247995 LOC101247964 MCA2 LOC101268763 LOC101260875 LOC101249016

Multi-process regulation > Programmed Cell Death (PCD) system > vacuole-mediated cell death > metacaspase-like regulator (MCP2) (2):
MCA1, LOC101258317

Multi-process regulation > Programmed Cell Death (PCD) system > vacuole-mediated cell death > cysteine protease (XCP) (2):
- Solyc04g082710
- Solyc12g094700
